A KEGG organism pathway
Organism: Limnobacter thiooxidans (Prokaryotes > Bacteria > Betaproteobacteria > Limnobacter)
Derived from the reference map by orthology, which does not show that the pathway is active here.

Reactions
* Succinate semialdehyde => Succinate. Succinate semialdehyde + NAD+ + H2O <=> Succinate + NADH + H+ (R00713, EC 1.2.1.16). Catalysed by succinate-semialdehyde dehydrogenase / glutarate-semialdehyde dehydrogenase: RGQ30_07220.
* Succinate semialdehyde => Succinate. Succinate semialdehyde + NADP+ + H2O <=> Succinate + NADPH + H+ (R00714, EC 1.2.1.16, 1.2.1.79). Catalysed by succinate-semialdehyde dehydrogenase / glutarate-semialdehyde dehydrogenase: RGQ30_07220.
* L-Glutamate <=> Ammonia + 2-Oxoglutarate. L-Glutamate + NADP+ + H2O <=> 2-Oxoglutarate + Ammonia + NADPH + H+ (R00248, EC 1.4.1.13, 1.4.1.4). Catalysed by glutamate dehydrogenase (NADP+): gdhA (RGQ30_25740); glutamate synthase (NADPH) large chain: RGQ30_27820; glutamate synthase (NADPH) small chain: RGQ30_27810.
* L-Glutamine + 2-Oxoglutarate => L-Glutamate. 2 L-Glutamate + NADP+ <=> L-Glutamine + 2-Oxoglutarate + NADPH + H+ (R00114, EC 1.4.1.13). Catalysed by glutamate synthase (NADPH) large chain: RGQ30_27820; glutamate synthase (NADPH) small chain: RGQ30_27810.
* L-Glutamine => Ammonia + L-Glutamate. L-Glutamine + H2O <=> L-Glutamate + Ammonia (R00256, EC 6.3.5.5). Catalysed by carbamoyl-phosphate synthase large subunit: carB (RGQ30_23820); carbamoyl-phosphate synthase small subunit: carA (RGQ30_23830).
* L-Glutamine => Carbamoyl phosphate. 2 ATP + L-Glutamine + HCO3- + H2O <=> 2 ADP + Orthophosphate + L-Glutamate + Carbamoyl phosphate (R00575, EC 6.3.5.5). Catalysed by carbamoyl-phosphate synthase large subunit: carB; carbamoyl-phosphate synthase small subunit: carA.
* L-Glutamine => D-Glucosamine 6-phosphate. L-Glutamine + D-Fructose 6-phosphate <=> L-Glutamate + D-Glucosamine 6-phosphate (R00768, EC 2.6.1.16). Catalysed by glutamine---fructose-6-phosphate transaminase (isomerizing): glmS (RGQ30_28500).
* L-Glutamine => 5-Phosphoribosylamine. 5-Phosphoribosylamine + Diphosphate + L-Glutamate <=> L-Glutamine + 5-Phospho-alpha-D-ribose 1-diphosphate + H2O (R01072, EC 2.4.2.14). Catalysed by amidophosphoribosyltransferase: purF (RGQ30_14640).
* L-Alanine <=> Pyruvate. L-Alanine + 2-Oxoglutarate <=> Pyruvate + L-Glutamate (R00258, EC 2.6.1.2). Catalysed by alanine-synthesizing transaminase: RGQ30_13260.
* L-Aspartate <=> Oxaloacetate. L-Aspartate + 2-Oxoglutarate <=> Oxaloacetate + L-Glutamate (R00355, EC 2.6.1.1). Catalysed by aspartate aminotransferase: RGQ30_11420.
* L-Aspartate => Oxaloacetate. L-Aspartate + H2O + Oxygen <=> Oxaloacetate + Ammonia + Hydrogen peroxide (R00357, EC 1.4.3.16). Catalysed by L-aspartate oxidase: nadB (RGQ30_26090).
* L-Asparagine => L-Aspartate. L-Asparagine + H2O <=> L-Aspartate + Ammonia (R00485, EC 3.5.1.1). Catalysed by L-asparaginase: RGQ30_14970.
* L-Aspartate => Fumarate. L-Aspartate <=> Fumarate + Ammonia (R00490, EC 4.3.1.1). Catalysed by aspartate ammonia-lyase: aspA (RGQ30_27070).
* L-Aspartate => N6-(1,2-Dicarboxyethyl)-AMP. GTP + IMP + L-Aspartate <=> GDP + Orthophosphate + N6-(1,2-Dicarboxyethyl)-AMP (R01135, EC 6.3.4.4). Catalysed by adenylosuccinate synthase: RGQ30_19640.
* N6-(1,2-Dicarboxyethyl)-AMP => Fumarate. N6-(1,2-Dicarboxyethyl)-AMP <=> Fumarate + AMP (R01083, EC 4.3.2.2). Catalysed by adenylosuccinate lyase: purB (RGQ30_26810).
* L-Aspartate => N-Carbamoyl-L-aspartate. Carbamoyl phosphate + L-Aspartate <=> Orthophosphate + N-Carbamoyl-L-aspartate (R01397, EC 2.1.3.2). Catalysed by aspartate carbamoyltransferase catalytic subunit: RGQ30_25920.
* L-Aspartate => N-(L-Arginino)succinate. ATP + L-Citrulline + L-Aspartate <=> AMP + Diphosphate + N-(L-Arginino)succinate (R01954, EC 6.3.4.5). Catalysed by argininosuccinate synthase: RGQ30_07840.
* N-(L-Arginino)succinate => Fumarate. N-(L-Arginino)succinate <=> Fumarate + L-Arginine (R01086, EC 4.3.2.1). Catalysed by argininosuccinate lyase: argH (RGQ30_16450).

Compounds on the reference map, across all species
Ammonia; Pyruvate; L-Glutamate; 2-Oxoglutarate; Oxaloacetate; L-Alanine; Succinate; L-Aspartate; L-Glutamine; Fumarate; L-Asparagine; Citrate; Carbamoyl phosphate; Succinate semialdehyde; 4-Aminobutanoate; D-Glucosamine 6-phosphate; D-Aspartate; N-Carbamoyl-L-aspartate; 2-Oxoglutaramate; N-Acetyl-L-aspartate; 2-Oxosuccinamate; 5-Phosphoribosylamine; N-(L-Arginino)succinate; N6-(1,2-Dicarboxyethyl)-AMP; (S)-1-Pyrroline-5-carboxylate; N-Acetylaspartylglutamate; beta-Citryl-L-glutamate; N-Acetylaspartylglutamylglutamate

The pathway described above: Alanine, aspartate and glutamate metabolism - Limnobacter thiooxidans
KEGG pathway lto00250
Class: Metabolism > Amino acid metabolism

Related pathways
* Glycolysis / Gluconeogenesis; Citrate cycle (TCA cycle); Arginine biosynthesis; Purine metabolism; Pyrimidine metabolism; Glycine, serine and threonine metabolism; Monobactam biosynthesis; Lysine biosynthesis; Arginine and proline metabolism; Histidine metabolism; beta-Alanine metabolism; Cyanoamino acid metabolism; D-Amino acid metabolism; Glutathione metabolism; Amino sugar and nucleotide sugar metabolism; Pyruvate metabolism; Glyoxylate and dicarboxylate metabolism; Butanoate metabolism; C5-Branched dibasic acid metabolism; Nicotinate and nicotinamide metabolism; Pantothenate and CoA biosynthesis; Porphyrin metabolism; Nitrogen metabolism
